A KEGG organism pathway
Organism: Mustela putorius furo (domestic ferret) (Eukaryotes > Animals > Mammals > Carnivora)
Derived from the reference map by orthology, which does not show that the pathway is active here.

## Interactions and regulation (reference wiring, genes placed by orthology)
- The complex of ATRIP + ATR phosphorylates FANCM, FANCA, FANCG and FANCI.
- FANCM binds FAAP24 and CENPS/CENPX.
- FAAP24 binds TELO2.
- TELO2 activates ATR.
- ATR phosphorylates BRCA1.
- The complex of USP1 + WDR48 inhibits FANCL.
- The complex of FANCM + FANCG + FANCL + FAAP100 + FANCA + FANCB + UBE2T + CENPS/CENPX + FANCC + FAAP24 + HES1 + FANCE + FANCF ubiquitinates FANCI and FANCD2.
- FANCD2 activates BRCA2 and FAN1.
- BRCA2 activates RAD51.
- FAN1 activates the complex of MLH1 + PMS2.
- The complex of BLM + RMI1 + RMI2 + TOP3A/TOP3B binds FANCM and RPA1 group (RPA1, RPA2, RPA3, RPA4).
- BRIP1 binds the complex of PALB2/101679769 [PALB2] + BRCA2.
- BRIP1 activates the complex of MLH1 + PMS2.
- The complex of PALB2/101679769 [PALB2] + BRCA2 activates RAD51C.

## Genes
- REV3L (101673076): DNA polymerase zeta catalytic subunit isoform X1 [K02350; EC 2.7.7.7]
- TOP3A (101670815): DNA topoisomerase 3-alpha isoform X1 [K03165; EC 5.6.2.1]
- TOP3B (101694259): DNA topoisomerase 3-beta-1 [K03165; EC 5.6.2.1]
- POLH (101690768): DNA polymerase eta isoform X1 [K03509; EC 2.7.7.7]
- POLI (101690961): DNA polymerase iota [K03510; EC 2.7.7.7]
- POLK (101693891): DNA polymerase kappa [K03511; EC 2.7.7.7]
- REV1 (101685184): DNA repair protein REV1 [K03515; EC 2.7.7.-]
- RAD51 (101672111): DNA repair protein RAD51 homolog 1 [K04482]
- HES1 (101691000): transcription factor HES-1 [K06054]
- ATR (101670820): serine/threonine-protein kinase ATR isoform X1 [K06640; EC 2.7.11.1]
- RPA1 (101675874): replication factor A1 [K07466]
- MLH1 (101692066): DNA mismatch repair protein Mlh1 isoform X3 [K08734]
- BRCA2 (101687876): breast cancer type 2 susceptibility protein isoform X3 [K08775]
- MUS81 (101674198): crossover junction endonuclease MUS81 [K08991; EC 3.1.22.-]
- 106004299: crossover junction endonuclease MUS81 [K08991; EC 3.1.22.-]
- SLX4 (101682865): structure-specific endonuclease subunit SLX4 [K10484]
- BRCA1 (101671098): breast cancer type 1 susceptibility protein isoform X1 [K10605; EC 2.3.2.27]
- FANCL (101686600): E3 ubiquitin-protein ligase FANCL isoform X1 [K10606; EC 2.3.2.27]
- RPA2 (101687363): replication factor A2 [K10739]
- RPA3 (101677541): replication factor A3 [K10740]
- RPA4 (106004060): replication factor A4 [K10741]
- ERCC4 (101683648): DNA excision repair protein ERCC-4 [K10848; EC 3.1.-.-]
- ERCC1 (101692114): DNA excision repair protein ERCC-1 [K10849]
- PMS2 (101675813): DNA mismatch repair protein PMS2 [K10858]
- RAD51C (101684589): RAD51-like protein 2 [K10870]
- EME2 (101684784): crossover junction endonuclease EME2 [K10883]
- FANCA (101681249): fanconi anemia group A protein [K10888]
- FANCB (101670249): fanconi anemia group B protein [K10889]
- FANCC (101679861): fanconi anemia group C protein [K10890]
- FANCD2 (101677697): fanconi anemia group D2 protein [K10891]
- FANCE (101677634): fanconi anemia group E protein [K10892]
- FANCF (101679157): fanconi anemia group F protein [K10893]
- FANCG (101692877): fanconi anemia group G protein [K10894]
- FANCI (101687738): fanconi anemia group I protein [K10895]
- FANCM (101691988): fanconi anemia group M protein [K10896]
- 101679769: partner and localizer of BRCA2 [K10897]
- PALB2 (106003336): partner and localizer of BRCA2 [K10897]
- FAAP24 (101671072): fanconi anemia-associated protein [K10898]
- BLM (101674170): Bloom syndrome protein [K10901; EC 5.6.2.4]
- ATRIP (101671444): ATR interacting protein [K10905]
- RMI1 (101671812): RecQ-mediated genome instability protein 1 [K10990]
- FAAP100 (101679246): fanconi anemia core complex 100 kDa subunit [K10993]
- TELO2 (101691666): telomere length regulation protein TEL2 homolog [K11137]
- CENPS (101680107): centromere protein S [K11511]
- USP1 (101689117): ubiquitin carboxyl-terminal hydrolase 1 [K11832; EC 3.4.19.12]
- UBE2T (101674045): ubiquitin-conjugating enzyme E2 T [K13960; EC 2.3.2.23]
- SLX1A (101684018): structure-specific endonuclease subunit SLX1 [K15078; EC 3.6.1.-]
- CENPX (101671192): centromere protein X [K15360]
- WDR48 (101692460): WD repeat-containing protein 48 [K15361]
- BRIP1 (101676269): Fanconi anemia group J protein [K15362; EC 5.6.2.3]
- FAN1 (101694326): fanconi-associated nuclease 1 [K15363; EC 3.1.21.-, 3.1.4.1]
- RMI2 (101690433): RecQ-mediated genome instability protein 2 [K15365]
- POLN (101687776): DNA polymerase nu [K16618; EC 2.7.7.7]

The pathway described above: Fanconi anemia pathway - Mustela putorius furo (domestic ferret)
KEGG pathway mpuf03460
Class: Genetic Information Processing > Replication and repair
